Nucleotide Metabolism in Thermosulfidibacter takaii ABI70S6
Subsystem of EMBL GEMs Thermosulfidibacter takaii ABI70S6, a genome-scale metabolic model of Thermosulfidibacter takaii ABI70S6. It holds 3 reactions and 3 genes.
The model file names no subsystems; reactions are grouped by the subsystem or pathway that their identifiers have in BiGG, VMH, KEGG or MetaCyc, so a group may be only a fragment of its pathway.

reaction | equation | compartment | EC | gene rule | PMID
ADK2: Adenylate kinase (Inorganic triphosphate) | AMP + Inorganic triphosphate <=> ADP + Diphosphate | cytosol | 2.7.4.3 | WP_068550187.1 | -
CMPDAi: CMP deaminase | CMP + H+ + H2O => Ammonium + UMP | cytosol | 3.5.4.12 | WP_068549256.1 | -
CTPS1: CTP synthase  NH3 | ATP + Ammonium + UTP => ADP + CTP + 2 H+ + Phosphate | cytosol | 6.3.4.2 | WP_068550004.1 | -